# Fatty acid degradation - Chitinophaga filiformis
KEGG pathway cfil00071
Organism: Chitinophaga filiformis (Prokaryotes > Bacteria > Bacteroidota > Chitinophaga)
Genes are placed on KEGG's reference pathway by orthology. The organism may not use every step.
Class: Metabolism > Lipid metabolism

[beta-Oxidation (module M00087, partly present)]
1. Palmitoyl-CoA => trans-Hexadec-2-enoyl-CoA. Reaction R01279. No gene is listed for this step.
2. trans-Hexadec-2-enoyl-CoA <=> (S)-3-Hydroxyhexadecanoyl-CoA. (S)-3-Hydroxyhexadecanoyl-CoA <=> trans-Hexadec-2-enoyl-CoA + H2O (R04738, EC 4.2.1.17). Catalysed by enoyl-CoA hydratase: MYF79_27360.
3. (S)-3-Hydroxyhexadecanoyl-CoA <=> 3-Oxopalmitoyl-CoA. (S)-3-Hydroxyhexadecanoyl-CoA + NAD+ <=> 3-Oxopalmitoyl-CoA + NADH + H+ (R04737, EC 1.1.1.35). Catalysed by 3-hydroxyacyl-CoA dehydrogenase: MYF79_30980.
4. 3-Oxopalmitoyl-CoA <=> Tetradecanoyl-CoA + Acetyl-CoA. Tetradecanoyl-CoA + Acetyl-CoA <=> CoA + 3-Oxopalmitoyl-CoA (R03991, EC 2.3.1.16). Catalysed by acetyl-CoA acyltransferase: MYF79_31195.
5. Tetradecanoyl-CoA => trans-Tetradec-2-enoyl-CoA. Reaction R03990. No gene is listed for this step.
6. trans-Tetradec-2-enoyl-CoA <=> (S)-3-Hydroxytetradecanoyl-CoA. (S)-3-Hydroxytetradecanoyl-CoA <=> trans-Tetradec-2-enoyl-CoA + H2O (R04740, EC 4.2.1.17). Catalysed by enoyl-CoA hydratase: MYF79_27360.
7. (S)-3-Hydroxytetradecanoyl-CoA <=> 3-Oxotetradecanoyl-CoA. (S)-3-Hydroxytetradecanoyl-CoA + NAD+ <=> 3-Oxotetradecanoyl-CoA + NADH (R04739, EC 1.1.1.35). Catalysed by 3-hydroxyacyl-CoA dehydrogenase: MYF79_30980.
8. 3-Oxotetradecanoyl-CoA <=> Lauroyl-CoA + Acetyl-CoA. Lauroyl-CoA + Acetyl-CoA <=> CoA + 3-Oxotetradecanoyl-CoA (R03858, EC 2.3.1.16). Catalysed by acetyl-CoA acyltransferase: MYF79_31195.
9. Lauroyl-CoA => 2-trans-Dodecenoyl-CoA. Reaction R03857. No gene is listed for this step.
10. 2-trans-Dodecenoyl-CoA <=> (S)-3-Hydroxydodecanoyl-CoA. (S)-3-Hydroxydodecanoyl-CoA <=> 2-trans-Dodecenoyl-CoA + H2O (R04170, EC 4.2.1.17). Catalysed by enoyl-CoA hydratase: MYF79_27360.
11. (S)-3-Hydroxydodecanoyl-CoA <=> 3-Oxododecanoyl-CoA. (S)-3-Hydroxydodecanoyl-CoA + NAD+ <=> 3-Oxododecanoyl-CoA + NADH + H+ (R04741, EC 1.1.1.35). Catalysed by 3-hydroxyacyl-CoA dehydrogenase: MYF79_30980.
12. 3-Oxododecanoyl-CoA <=> Decanoyl-CoA + Acetyl-CoA. Decanoyl-CoA + Acetyl-CoA <=> CoA + 3-Oxododecanoyl-CoA (R04742, EC 2.3.1.16). Catalysed by acetyl-CoA acyltransferase: MYF79_31195.
13. Decanoyl-CoA => trans-Dec-2-enoyl-CoA. Reaction R04754. No gene is listed for this step.
14. trans-Dec-2-enoyl-CoA <=> (S)-Hydroxydecanoyl-CoA. (S)-Hydroxydecanoyl-CoA <=> trans-Dec-2-enoyl-CoA + H2O (R04744, EC 4.2.1.17). Catalysed by enoyl-CoA hydratase: MYF79_27360.
15. (S)-Hydroxydecanoyl-CoA <=> 3-Oxodecanoyl-CoA. (S)-Hydroxydecanoyl-CoA + NAD+ <=> 3-Oxodecanoyl-CoA + NADH + H+ (R04743, EC 1.1.1.35). Catalysed by 3-hydroxyacyl-CoA dehydrogenase: MYF79_30980.
16. 3-Oxodecanoyl-CoA <=> Octanoyl-CoA + Acetyl-CoA. Octanoyl-CoA + Acetyl-CoA <=> CoA + 3-Oxodecanoyl-CoA (R03778, EC 2.3.1.16). Catalysed by acetyl-CoA acyltransferase: MYF79_31195.
17. Octanoyl-CoA => trans-Oct-2-enoyl-CoA. Reaction R03777. No gene is listed for this step.
18. trans-Oct-2-enoyl-CoA <=> (S)-3-Hydroxyoctanoyl-CoA. (S)-3-Hydroxyoctanoyl-CoA <=> trans-Oct-2-enoyl-CoA + H2O (R04746, EC 4.2.1.17). Catalysed by enoyl-CoA hydratase: MYF79_27360.
19. (S)-3-Hydroxyoctanoyl-CoA <=> 3-Oxooctanoyl-CoA. (S)-3-Hydroxyoctanoyl-CoA + NAD+ <=> 3-Oxooctanoyl-CoA + NADH + H+ (R04745, EC 1.1.1.35). Catalysed by 3-hydroxyacyl-CoA dehydrogenase: MYF79_30980.
20. 3-Oxooctanoyl-CoA <=> Hexanoyl-CoA + Acetyl-CoA. Hexanoyl-CoA + Acetyl-CoA <=> CoA + 3-Oxooctanoyl-CoA (R04747, EC 2.3.1.16). Catalysed by acetyl-CoA acyltransferase: MYF79_31195.
21. Hexanoyl-CoA => trans-Hex-2-enoyl-CoA. Reaction R04751. No gene is listed for this step.
22. trans-Hex-2-enoyl-CoA <=> (S)-Hydroxyhexanoyl-CoA. (S)-Hydroxyhexanoyl-CoA <=> trans-Hex-2-enoyl-CoA + H2O (R04749, EC 4.2.1.17). Catalysed by enoyl-CoA hydratase: MYF79_27360.
23. (S)-Hydroxyhexanoyl-CoA <=> 3-Oxohexanoyl-CoA. (S)-Hydroxyhexanoyl-CoA + NAD+ <=> 3-Oxohexanoyl-CoA + NADH + H+ (R04748, EC 1.1.1.35). Catalysed by 3-hydroxyacyl-CoA dehydrogenase: MYF79_30980.
24. 3-Oxohexanoyl-CoA <=> Butanoyl-CoA + Acetyl-CoA. Acetyl-CoA + Butanoyl-CoA <=> CoA + 3-Oxohexanoyl-CoA (R01177, EC 2.3.1.16, 2.3.1.9). Catalysed by acetyl-CoA C-acetyltransferase: MYF79_11220; acetyl-CoA acyltransferase: MYF79_31195.
25. Butanoyl-CoA => Crotonoyl-CoA. Reaction R01175. No gene is listed for this step.
26. Crotonoyl-CoA <=> (S)-3-Hydroxybutanoyl-CoA. (S)-3-Hydroxybutanoyl-CoA <=> Crotonoyl-CoA + H2O (R03026, EC 4.2.1.17). Catalysed by enoyl-CoA hydratase: MYF79_27360.
27. (S)-3-Hydroxybutanoyl-CoA <=> Acetoacetyl-CoA. (S)-3-Hydroxybutanoyl-CoA + NAD+ <=> Acetoacetyl-CoA + NADH + H+ (R01975, EC 1.1.1.35). Catalysed by 3-hydroxyacyl-CoA dehydrogenase: MYF79_30980.
28. Acetoacetyl-CoA <=> Acetyl-CoA. 2 Acetyl-CoA <=> CoA + Acetoacetyl-CoA (R00238, EC 2.3.1.16, 2.3.1.9). Catalysed by acetyl-CoA C-acetyltransferase: MYF79_11220; acetyl-CoA acyltransferase: MYF79_31195.

[Further reactions]
  Hexadecanoic acid <=> Palmitoyl-CoA. ATP + Hexadecanoic acid + CoA <=> AMP + Palmitoyl-CoA + Diphosphate (R01280, EC 6.2.1.3). Catalysed by long-chain-fatty-acid---CoA ligase: MYF79_05590.
  Glutaryl-CoA => Crotonoyl-CoA. Glutaryl-CoA + FAD <=> FADH2 + Crotonoyl-CoA + CO2 (R02487, EC 1.3.8.6). Catalysed by glutaryl-CoA dehydrogenase: MYF79_21630, MYF79_28255.
  Primary alcohol <=> Aldehyde. Primary alcohol + NAD+ <=> Aldehyde + NADH + H+ (R00623, EC 1.1.1.1). Catalysed by S-(hydroxymethyl)glutathione dehydrogenase / alcohol dehydrogenase: MYF79_14760; alcohol dehydrogenase, propanol-preferring: MYF79_15590.
  Aldehyde <=> Fatty acid. Aldehyde + NAD+ + H2O <=> Fatty acid + NADH + H+ (R00631, EC 1.2.1.3). Catalysed by aldehyde dehydrogenase (NAD+): MYF79_07760.

[Modules complete in this genome]
  beta-Oxidation, acyl-CoA synthesis (M00086)
